Organism: Mesorhizobium temperatum. Proteins placed by automatic annotation (unreviewed entries).

Sub-pathway: acetyl-CoA from acetate
Step 1 of 2: acetate kinase (EC 2.7.2.1). Genes: ackA (CIT26_32625, A0A271LD01)
  acetate + ATP = acetyl phosphate + ADP [RHEA:11352]

Pathway: acetyl-CoA biosynthesis (metabolic intermediate biosynthesis) in Mesorhizobium temperatum.
